# Peptidoglycan biosynthesis - Oleispira antarctica
KEGG pathway oai00550
Organism: Oleispira antarctica (Prokaryotes > Bacteria > other Gammaproteobacteria > Oleispira)
Projected from a reference pathway through KEGG orthologs, so not all of it need apply to this organism.
Class: Metabolism > Glycan biosynthesis and metabolism

Peptidoglycan is a macromolecule made of long aminosugar strands cross-linked by short peptides. It forms the cell wall in bacteria surrounding the cytoplasmic membrane. The glycan strands are typically comprised of repeating N-acetylglucosamine (GlcNAc) and N-acetylmuramic acid (MurNAc) disaccharides. Each MurNAc is linked to a peptide of three to five amino acid residues. Disaccharide subunits are first assembled on the cytoplasmic side of the bacterial membrane on a polyisoprenoid anchor (lipid I and II). Polymerization of disaccharide subunits by transglycosylases and cross-linking of glycan strands by transpeptidases occur on the other side of the membrane. Bacterial cell wall biosynthesis inhibitors form a major class of antibiotics.

## Reactions
UDP-N-acetyl-alpha-D-glucosamine => UDP-N-acetyl-3-(1-carboxyvinyl)-D-glucosamine. Phosphoenolpyruvate + UDP-N-acetyl-alpha-D-glucosamine <=> UDP-N-acetyl-3-(1-carboxyvinyl)-D-glucosamine + Orthophosphate (R00660, EC 2.5.1.7). Catalysed by UDP-N-acetylglucosamine 1-carboxyvinyltransferase: murA (OLEAN_C04540).
UDP-N-acetyl-3-(1-carboxyvinyl)-D-glucosamine => UDP-N-acetylmuramate. UDP-N-acetylmuramate + NAD+ <=> UDP-N-acetyl-3-(1-carboxyvinyl)-D-glucosamine + NADH + H+ (R03191, EC 1.3.1.98). Catalysed by UDP-N-acetylmuramate dehydrogenase: murB (OLEAN_C20620).
UDP-N-acetylmuramate => UDP-N-acetylmuramoyl-L-alanine. ATP + UDP-N-acetylmuramate + L-Alanine <=> ADP + Orthophosphate + UDP-N-acetylmuramoyl-L-alanine (R03193, EC 6.3.2.8). Catalysed by UDP-N-acetylmuramate--alanine ligase: murC (OLEAN_C30060).
UDP-N-acetylmuramoyl-L-alanine => UDP-N-acetylmuramoyl-L-alanyl-D-glutamate. ATP + UDP-N-acetylmuramoyl-L-alanine + D-Glutamate <=> ADP + Orthophosphate + UDP-N-acetylmuramoyl-L-alanyl-D-glutamate (R02783, EC 6.3.2.9). Catalysed by UDP-N-acetylmuramoylalanine--D-glutamate ligase: murD (OLEAN_C30090).
UDP-N-acetylmuramoyl-L-alanyl-gamma-D-glutamyl-L-lysine + D-Alanyl-D-alanine => UDPMurNAc(oyl-L-Ala-D-gamma-Glu-L-Lys-D-Ala-D-Ala). ATP + UDP-N-acetylmuramoyl-L-alanyl-gamma-D-glutamyl-L-lysine + D-Alanyl-D-alanine <=> ADP + Orthophosphate + UDPMurNAc(oyl-L-Ala-D-gamma-Glu-L-Lys-D-Ala-D-Ala) (R04573, EC 6.3.2.10). Catalysed by UDP-N-acetylmuramoyl-tripeptide--D-alanyl-D-alanine ligase: murF (OLEAN_C30110).
UDPMurNAc(oyl-L-Ala-D-gamma-Glu-L-Lys-D-Ala-D-Ala) + di-trans,poly-cis-Undecaprenyl phosphate => MurAc(oyl-L-Ala-D-gamma-Glu-L-Lys-D-Ala-D-Ala)-diphospho-undecaprenol. UDPMurNAc(oyl-L-Ala-D-gamma-Glu-L-Lys-D-Ala-D-Ala) + di-trans,poly-cis-Undecaprenyl phosphate <=> UMP + MurAc(oyl-L-Ala-D-gamma-Glu-L-Lys-D-Ala-D-Ala)-diphospho-undecaprenol (R05629, EC 2.7.8.13). Catalysed by phospho-N-acetylmuramoyl-pentapeptide-transferase: mraY (OLEAN_C30100).
MurAc(oyl-L-Ala-D-gamma-Glu-L-Lys-D-Ala-D-Ala)-diphospho-undecaprenol => Undecaprenyl-diphospho-N-acetylmuramoyl-(N-acetylglucosamine)-L-alanyl-gamma-D-glutamyl-L-lysyl-D-alanyl-D-alanine. MurAc(oyl-L-Ala-D-gamma-Glu-L-Lys-D-Ala-D-Ala)-diphospho-undecaprenol + UDP-N-acetyl-alpha-D-glucosamine <=> Undecaprenyl-diphospho-N-acetylmuramoyl-(N-acetylglucosamine)-L-alanyl-gamma-D-glutamyl-L-lysyl-D-alanyl-D-alanine + UDP (R05662, EC 2.4.1.227). Catalysed by UDP-N-acetylglucosamine--N-acetylmuramyl-(pentapeptide) pyrophosphoryl-undecaprenol N-acetylglucosamine transferase: murG (OLEAN_C30070).
UDP-N-acetylmuramoyl-L-alanyl-D-glutamate => UDP-N-acetylmuramoyl-L-alanyl-gamma-D-glutamyl-meso-2,6-diaminopimelate. ATP + UDP-N-acetylmuramoyl-L-alanyl-D-glutamate + meso-2,6-Diaminoheptanedioate <=> ADP + Orthophosphate + UDP-N-acetylmuramoyl-L-alanyl-gamma-D-glutamyl-meso-2,6-diaminopimelate (R02788, EC 6.3.2.13). Catalysed by UDP-N-acetylmuramoyl-L-alanyl-D-glutamate--2,6-diaminopimelate ligase: murE (OLEAN_C30120).
UDP-N-acetylmuramoyl-L-alanyl-gamma-D-glutamyl-meso-2,6-diaminopimelate + D-Alanyl-D-alanine => UDP-N-acetylmuramoyl-L-alanyl-D-glutamyl-6-carboxy-L-lysyl-D-alanyl-D-alanine. ATP + UDP-N-acetylmuramoyl-L-alanyl-gamma-D-glutamyl-meso-2,6-diaminopimelate + D-Alanyl-D-alanine <=> ADP + Orthophosphate + UDP-N-acetylmuramoyl-L-alanyl-D-glutamyl-6-carboxy-L-lysyl-D-alanyl-D-alanine (R04617, EC 6.3.2.10). Catalysed by UDP-N-acetylmuramoyl-tripeptide--D-alanyl-D-alanine ligase: murF.
UDP-N-acetylmuramoyl-L-alanyl-D-glutamyl-6-carboxy-L-lysyl-D-alanyl-D-alanine + di-trans,poly-cis-Undecaprenyl phosphate => Undecaprenyl-diphospho-N-acetylmuramoyl-L-alanyl-D-glutamyl-meso-2,6-diaminopimeloyl-D-alanyl-D-alanine. UDP-N-acetylmuramoyl-L-alanyl-D-glutamyl-6-carboxy-L-lysyl-D-alanyl-D-alanine + di-trans,poly-cis-Undecaprenyl phosphate <=> UMP + Undecaprenyl-diphospho-N-acetylmuramoyl-L-alanyl-D-glutamyl-meso-2,6-diaminopimeloyl-D-alanyl-D-alanine (R05630, EC 2.7.8.13). Catalysed by phospho-N-acetylmuramoyl-pentapeptide-transferase: mraY.
Undecaprenyl-diphospho-N-acetylmuramoyl-L-alanyl-D-glutamyl-meso-2,6-diaminopimeloyl-D-alanyl-D-alanine => Undecaprenyl-diphospho-N-acetylmuramoyl-(N-acetylglucosamine)-L-alanyl-D-glutamyl-meso-2,6-diaminopimeloyl-D-alanyl-D-alanine. Undecaprenyl-diphospho-N-acetylmuramoyl-L-alanyl-D-glutamyl-meso-2,6-diaminopimeloyl-D-alanyl-D-alanine + UDP-N-acetyl-alpha-D-glucosamine <=> Undecaprenyl-diphospho-N-acetylmuramoyl-(N-acetylglucosamine)-L-alanyl-D-glutamyl-meso-2,6-diaminopimeloyl-D-alanyl-D-alanine + UDP (R05032, EC 2.4.1.227). Catalysed by UDP-N-acetylglucosamine--N-acetylmuramyl-(pentapeptide) pyrophosphoryl-undecaprenol N-acetylglucosamine transferase: murG.
UDP-N-acetyl-3-(1-carboxyvinyl)-D-glucosamine => UDP-N-acetylmuramate. UDP-N-acetylmuramate + NADP+ <=> UDP-N-acetyl-3-(1-carboxyvinyl)-D-glucosamine + NADPH + H+ (R03192, EC 1.3.1.98). Catalysed by UDP-N-acetylmuramate dehydrogenase: murB.
D-Alanine <=> D-Alanyl-D-alanine. ATP + 2 D-Alanine <=> ADP + Orthophosphate + D-Alanyl-D-alanine (R01150, EC 6.3.2.4). Catalysed by D-alanine-D-alanine ligase: ddl (OLEAN_C30050).
trans,trans-Farnesyl diphosphate => di-trans,poly-cis-Undecaprenyl diphosphate. trans,trans-Farnesyl diphosphate + 8 Isopentenyl diphosphate <=> di-trans,poly-cis-Undecaprenyl diphosphate + 8 Diphosphate (R06447, EC 2.5.1.31). Catalysed by undecaprenyl diphosphate synthase: uppS (OLEAN_C10200).
di-trans,poly-cis-Undecaprenyl diphosphate => di-trans,poly-cis-Undecaprenyl phosphate. di-trans,poly-cis-Undecaprenyl diphosphate + H2O <=> di-trans,poly-cis-Undecaprenyl phosphate + Orthophosphate (R05627, EC 3.6.1.27). Catalysed by undecaprenyl-diphosphatase: uppP (OLEAN_C14770).

## Other genes on the map
OLEAN_C19400: Glycosyl transferase, family 51 [K03814; EC 2.4.99.28]
mrcA (OLEAN_C36410): Penicillin-binding protein 1A (PBP-1a) [K05366; EC 2.4.99.28, 3.4.16.4]
OLEAN_C02110: Penicillin-binding protein 1B [K05365; EC 2.4.99.28, 3.4.16.4]
OLEAN_C26600: Penicillin-binding protein 1C [K05367; EC 2.4.99.28]
ftsI (OLEAN_C05270): Cell division protein FtsI/penicillin-binding protein 2 [K05515; EC 3.4.16.4]
ftsI (OLEAN_C30130): Penicillin-binding protein 3 [K03587; EC 3.4.16.4]
dacA (OLEAN_C05310): D-alanyl-D-alanine-carboxypeptidase [K07258; EC 3.4.16.4]
